L-homocysteine biosynthesis in Leeuwenhoekiella blandensis MED217

Class: Amino-acid biosynthesis. Proteins placed by automatic annotation (unreviewed entries).

Sub-pathway: L-homocysteine from S-adenosyl-L-homocysteine
Step 1 of 1: adenosylhomocysteinase (EC 3.13.2.1). Genes: ahcY (MED217_00870, A3XQ70)
  S-adenosyl-L-homocysteine + H2O = L-homocysteine + adenosine [RHEA:21708]
